Organism: Catenovulum agarivorans DS-2. Proteins placed by automatic annotation (unreviewed entries).

Member: phosphatidylglycerol--prolipoprotein diacylglyceryl transferase (EC 2.5.1.145). Genes: lgt (DS2_17332, W7QHN8)
  L-cysteinyl-[prolipoprotein] + a 1,2-diacyl-sn-glycero-3-phospho-(1'-sn-glycerol) = an S-1,2-diacyl-sn-glyceryl-L-cysteinyl-[prolipoprotein] + sn-glycerol 1-phosphate + H(+) [RHEA:56712]

Pathway: lipoprotein biosynthesis (diacylglyceryl transfer) (protein modification) in Catenovulum agarivorans DS-2.
